Organism: Elaeis guineensis
Source: MapMan bin assignment (PLAZA 5.0)

Genes assigned to this bin (2):
- p5.00_sc00008_p0258
- p5.00_sc00167_p0018

MapMan bin: Protein biosynthesis > organelle machinery > plastidial ribosome > large ribosomal subunit proteome > component psRPL12
Identifier: 17.7.2.1.10
Parent bin: Protein biosynthesis > organelle machinery > plastidial ribosome > large ribosomal subunit proteome
